AMP biosynthesis via de novo pathway in Methanosarcina thermophila TM-1

Class: Purine metabolism. Proteins placed by automatic annotation (unreviewed entries).

Sub-pathway: AMP from IMP
Step 1 of 2: adenylosuccinate synthase (EC 6.3.4.4). Genes: purA (MSTHT_2261, A0A0E3H9F6)
  IMP + L-aspartate + GTP = N(6)-(1,2-dicarboxyethyl)-AMP + GDP + phosphate + 2 H(+) [RHEA:15753]
Step 2 of 2: adenylosuccinate lyase (EC 4.3.2.2). Genes: MSTHT_1544 (A0A0E3NEW2)
  (2S)-2-[5-amino-1-(5-phospho-beta-D-ribosyl)imidazole-4-carboxamido]succinate = 5-amino-1-(5-phospho-beta-D-ribosyl)imidazole-4-carboxamide + fumarate [RHEA:23920]
  N(6)-(1,2-dicarboxyethyl)-AMP = fumarate + AMP [RHEA:16853]
